One subsystem of 16bestgem Dictyota dichotoma MALE, a genome-scale metabolic model of Dictyota dichotoma: 4 reactions and 53 genes.

- glutathione + RX => a glutathione-S-conjugate + Halide in the cytosol. GSHTRAN-RXN, encoded by (D_dichotoma_M_contig338_11535_1) or (D_dichotoma_M_contig431_13909_1) or (D_dichotoma_M_contig1242_1915_1) or (D_dichotoma_M_contig2241_7511_1) or (D_dichotoma_M_contig193_5905_1) or (D_dichotoma_M_contig749_18324_1) or (D_dichotoma_M_contig789_18709_1 and D_dichotoma_M_contig2942_10169_1 and D_dichotoma_M_contig1613_4290_1 and D_dichotoma_M_contig3068_10615_1 and D_dichotoma_M_contig1189_1514_1 and D_dichotoma_M_contig1613_4287_1 and D_dichotoma_M_contig1424_3117_1 and D_dichotoma_M_contig1088_750_1 and D_dichotoma_M_contig385_12755_1 and D_dichotoma_M_contig1424_3119_1 and D_dichotoma_M_contig1189_1515_1 and D_dichotoma_M_contig789_18706_1 and D_dichotoma_M_contig1013_209_1) or (D_dichotoma_M_contig263_9061_1) or (D_dichotoma_M_contig812_18973_1) or (D_dichotoma_M_contig512_15534_1) or (D_dichotoma_M_contig1318_2449_1) or (D_dichotoma_M_contig124_1899_1) or (D_dichotoma_M_contig381_12657_1) or (D_dichotoma_M_contig432_13923_1) or (D_dichotoma_M_contig909_19820_1) or (D_dichotoma_M_contig1424_3118_1) or (D_dichotoma_M_contig4472_14204_1 and D_dichotoma_M_contig1211_1706_1 and D_dichotoma_M_contig2409_8248_1 and D_dichotoma_M_contig1948_6005_1 and D_dichotoma_M_contig2225_7431_1 and D_dichotoma_M_contig1444_3258_1) or (D_dichotoma_M_contig34_11587_1) or (D_dichotoma_M_contig1613_4290_1 and D_dichotoma_M_contig1613_4287_1 and D_dichotoma_M_contig1013_209_1) or (D_dichotoma_M_contig789_18709_1 and D_dichotoma_M_contig2942_10169_1 and D_dichotoma_M_contig3068_10615_1 and D_dichotoma_M_contig1189_1514_1 and D_dichotoma_M_contig1424_3117_1 and D_dichotoma_M_contig1088_750_1 and D_dichotoma_M_contig1424_3119_1 and D_dichotoma_M_contig1189_1515_1 and D_dichotoma_M_contig789_18706_1) or (D_dichotoma_M_contig385_12755_1) or (D_dichotoma_M_contig457_14424_1) or (D_dichotoma_M_contig789_18709_1 and D_dichotoma_M_contig1189_1514_1 and D_dichotoma_M_contig1189_1515_1 and D_dichotoma_M_contig789_18706_1) or (D_dichotoma_M_contig2942_10169_1 and D_dichotoma_M_contig1424_3119_1 and D_dichotoma_M_contig3068_10615_1 and D_dichotoma_M_contig1424_3117_1) or (D_dichotoma_M_contig77_18559_1) or (D_dichotoma_M_contig85_19297_1) or (D_dichotoma_M_contig196_6056_1) or (D_dichotoma_M_contig481_14920_1) or (D_dichotoma_M_contig1218_1755_1) or (D_dichotoma_M_contig281_9719_1) or (D_dichotoma_M_contig909_19820_1 and D_dichotoma_M_contig338_11535_1) or (D_dichotoma_M_contig125_1956_1) or (D_dichotoma_M_contig914_19888_1) or (D_dichotoma_M_contig43_13879_1).
- a glutathione-S-conjugate + H2O => an (L-cysteinylglycine)-S-conjugate + L-glutamate in the cytosol. RXN-6641, encoded by D_dichotoma_M_contig16_4183_1.
- a glutathione-S-conjugate [cytosol] + ATP [cytosol] + H2O [cytosol] => a glutathione-S-conjugate [extracellular] + ADP [cytosol] + phosphate [cytosol] + H+ [cytosol]. TRANS-RXN-358, encoded by (D_dichotoma_M_contig164_4446_1) or (D_dichotoma_M_contig36_12133_1).
- an L-cysteine-S-conjugate + H2O => a thiol + pyruvate + ammonium in the cytosol. L-cysteine-S-conjugate thiol-lyase (deaminating), encoded by (D_dichotoma_M_contig2392_8158_1) or (D_dichotoma_M_contig1340_2591_1) or (D_dichotoma_M_contig2043_6531_1) or (D_dichotoma_M_contig237_8063_1) or (D_dichotoma_M_contig2146_7092_1).

Subsystem: glutathione-mediated detoxification II